D-gluconate degradation in Spirodela intermedia

Class: Carbohydrate acid metabolism. Proteins placed by automatic annotation (unreviewed entries).

Member: gluconokinase (EC 2.7.1.12). Genes: SI8410_18021677 (A0A7I8LM70)
  D-gluconate + ATP = 6-phospho-D-gluconate + ADP + H(+) [RHEA:19433]
